IMP biosynthesis via de novo pathway in candidate division MSBL1 archaeon SCGC-AAA259I09

Class: Purine metabolism. Proteins placed by automatic annotation (unreviewed entries).

Other members. Genes: AKJ37_02240 (A0A133UUQ9)
